One subsystem of Xam_Biomass&Xanthan(completed_feb21)_model (davidoctaviobotero/Xpm_metabolic_model), a genome-scale metabolic model of Xanthomonas phaseoli pv. manihotis str. CIO151: 5 reactions and 4 genes.
The model file names no subsystems; reactions are grouped by the subsystem or pathway that their identifiers have in BiGG, VMH, KEGG or MetaCyc, so a group may be only a fragment of its pathway.

- Crotonoyl-CoA + H+ + NADH → Butanoyl-CoA + NAD+ in the cytosol. Acyl-CoA dehydrogenase (butanoyl-CoA) (EC 1.3.1.44, 1.3.1.9, 1.3.99.2), encoded by 1185660.4.peg.2776 or 1185660.4.peg.1419.
- H+ + Trans-Hex-2-enoyl-CoA + NADH → Hexanoyl-CoA (n-C6:0CoA) + NAD+ in the cytosol. Acyl-CoA dehydrogenase (hexanoyl-CoA) (EC 1.3.1.44), encoded by 1185660.4.peg.2776.
- H+ + NADH + Trans-Oct-2-enoyl-CoA → NAD+ + Octanoyl-CoA (n-C8:0CoA) in the cytosol. Acyl-CoA dehydrogenase (octanoyl-CoA) (EC 1.3.99.3), encoded by 1185660.4.peg.2776.
- H+ + NADH + Trans-Tetradec-2-enoyl-CoA → NAD+ + Tetradecanoyl-CoA (n-C14:0CoA) in the cytosol. Acyl-CoA dehydrogenase (tetradecanoyl-CoA) (EC 1.3.99.3), encoded by 1185660.4.peg.2776.
- ATP C10H12N5O13P3 + CoA + Tetradecanoate (n-C14:0) → AMP C10H12N5O7P + Diphosphate + Tetradecanoyl-CoA (n-C14:0CoA) in the cytosol. Fatty acid  CoA ligase  tetradecanoate, encoded by 1185660.4.peg.1922 or 1185660.4.peg.3392.

Genes: 1185660.4.peg.2776, 1185660.4.peg.1419, 1185660.4.peg.1922, 1185660.4.peg.3392

Subsystem: Fatty Acid Degradation